# retromer-mediated pathway

Organism: Ictidomys tridecemlineatus
Source: Rat Genome Database Pathway Ontology annotations
Evidence codes: ISO sequence orthology

The retromer complex is an important system for the selective cargo sorting for the endosome export pathways, primarily via the retrograde, but also the recycling pathway.

Genes annotated directly (19):
- Snx6 (sorting nexin 6): ISO PMID:25619244
- Ankrd27 (ankyrin repeat domain 27): ISO PMID:25619244
- Washc3 (WASH complex subunit 3): ISO PMID:25619244
- Washc5 (WASH complex subunit 5): ISO PMID:25619244
- Vps26b (VPS26 retromer complex component B): ISO PMID:25619244
- Snx3 (sorting nexin 3): ISO PMID:25619244
- Dnajc13 (DnaJ heat shock protein family (Hsp40) member C13): ISO PMID:25619244
- LOC101958063 (WASH complex subunit 2): ISO PMID:25619244
- Snx5 (sorting nexin 5): ISO PMID:25619244
- Vps29 (VPS29 retromer complex component): ISO PMID:25619244
- Vps26a (VPS26 retromer complex component A): ISO PMID:25619244
- Vps35 (VPS35 retromer complex component): ISO PMID:25619244
- Washc4 (WASH complex subunit 4): ISO PMID:25619244
- Washc1 (WASH complex subunit 1): ISO PMID:25619244
- Snx1 (sorting nexin 1): ISO PMID:25619244
- Ehd1 (EH domain containing 1): ISO PMID:25619244
- Snx2 (sorting nexin 2): ISO PMID:25619244
- Snx27 (sorting nexin 27): ISO PMID:25619244
- Tbc1d5 (TBC1 domain family member 5): ISO PMID:25619244

Identifier: PW:0002430
Parent terms: is a endosomal sorting pathway; part of endosome export pathway
Child terms with annotated genes: altered retromer-mediated pathway (2)
